# Fructose and mannose metabolism - Microvirga thermotolerans
KEGG pathway mico00051
Organism: Microvirga thermotolerans (Prokaryotes > Bacteria > Alphaproteobacteria > Microvirga)
Genes are placed on KEGG's reference pathway by orthology. The organism may not use every step.
Class: Metabolism > Carbohydrate metabolism

GDP-Man biosynthesis, Fru-6P => GDP-Man (module M01000, partly present):
1) D-Fructose 6-phosphate <=> D-Mannose 6-phosphate. D-Mannose 6-phosphate <=> D-Fructose 6-phosphate (R00772, EC 5.3.1.8). Catalysed by mannose-1-phosphate guanylyltransferase / mannose-6-phosphate isomerase: GDR74_14540.
2) D-Mannose 6-phosphate <=> D-Mannose 1-phosphate. Reaction R01818. No gene is listed for this step.
3) D-Mannose 1-phosphate => GDP-mannose. GTP + D-Mannose 1-phosphate <=> Diphosphate + GDP-mannose (R00885, EC 2.7.7.13). Catalysed by mannose-1-phosphate guanylyltransferase / mannose-6-phosphate isomerase: GDR74_14540.

Further reactions:
  D-Fructose => D-Fructose 6-phosphate. ATP + D-Fructose <=> ADP + D-Fructose 6-phosphate (R00760, EC 2.7.1.4). Catalysed by fructokinase: GDR74_11205.
  D-Fructose 6-phosphate => D-Fructose 1,6-bisphosphate. ATP + D-Fructose 6-phosphate <=> ADP + D-Fructose 1,6-bisphosphate (R00756, EC 2.7.1.11). Catalysed by 6-phosphofructokinase 2: GDR74_15705.
  D-Fructose 1,6-bisphosphate => D-Fructose 6-phosphate. D-Fructose 1,6-bisphosphate + H2O <=> D-Fructose 6-phosphate + Orthophosphate (R00762, EC 3.1.3.11). Catalysed by fructose-1,6-bisphosphatase II / sedoheptulose-1,7-bisphosphatase: glpX (GDR74_09955).
  D-Fructose 1,6-bisphosphate <=> D-Glyceraldehyde 3-phosphate. D-Fructose 1,6-bisphosphate <=> Glycerone phosphate + D-Glyceraldehyde 3-phosphate (R01068, EC 4.1.2.13). Catalysed by fructose-bisphosphate aldolase, class I: GDR74_11950; fructose-bisphosphate aldolase, class II: GDR74_04055.
  D-Glyceraldehyde 3-phosphate <=> Glycerone phosphate (R01015, EC 5.3.1.1). Catalysed by triosephosphate isomerase (TIM): GDR74_09430.
  D-Fructose 1-phosphate <=> Glycerone phosphate + D-Glyceraldehyde (R02568, EC 4.1.2.13). Catalysed by fructose-bisphosphate aldolase, class I: GDR74_11950; fructose-bisphosphate aldolase, class II: GDR74_04055.
  D-Mannose => D-Mannose 6-phosphate. Protein N(pi)-phospho-L-histidine + D-Mannose <=> Protein histidine + D-Mannose 6-phosphate (R02630, EC 2.7.1.191). Catalysed by mannose PTS system EIIA component: GDR74_17855.
  2,4-Diketo-3-deoxy-L-fuconate => (S)-Lactate. 2,4-Diketo-3-deoxy-L-fuconate + H2O <=> (S)-Lactate + Pyruvate (R10691, EC 3.7.1.26). Catalysed by 2,4-didehydro-3-deoxy-L-rhamnonate hydrolase: GDR74_09985.
  2-Dehydro-3-deoxy-L-fuconate => 2,4-Diketo-3-deoxy-L-fuconate. 2-Dehydro-3-deoxy-L-fuconate + NAD+ <=> 2,4-Diketo-3-deoxy-L-fuconate + NADH + H+ (R10690, EC 1.1.1.434). Catalysed by 2-dehydro-3-deoxy-L-fuconate 4-dehydrogenase: GDR74_03580.
